Pyridoxal 5'-phosphate salvage in Microvirga mediterraneensis

Class: Cofactor metabolism. Proteins placed by automatic annotation (unreviewed entries).

Sub-pathway: pyridoxal 5'-phosphate from pyridoxine 5'-phosphate
Step 1 of 1: pyridoxal 5'-phosphate synthase (EC 1.4.3.5). Genes: pdxH (H0S73_19220, A0A838BT84)
  pyridoxine 5'-phosphate + O2 = pyridoxal 5'-phosphate + H2O2 [RHEA:15149]
  pyridoxamine 5'-phosphate + O2 + H2O = pyridoxal 5'-phosphate + H2O2 + NH4(+) [RHEA:15817]
